# Bacterial secretion system - Streptomyces finlayi
KEGG pathway sfiy03070
Organism: Streptomyces finlayi (Prokaryotes > Bacteria > Actinomycetota > Streptomyces)
Projected from a reference pathway through KEGG orthologs, so not all of it need apply to this organism.
Class: Environmental Information Processing > Membrane transport

Genes
  secD (F0344_31000): protein translocase subunit SecD [K03072]
  secD (F0344_03655): protein translocase subunit SecD [K12257]
  secF (F0344_31005): protein translocase subunit SecF [K03074]
  secE (F0344_14050): preprotein translocase subunit SecE [K03073]
  secG (F0344_28695): preprotein translocase subunit SecG [K03075]
  secY (F0344_13850): preprotein translocase subunit SecY [K03076]
  yajC (F0344_30995): preprotein translocase subunit YajC [K03210]
  yidC (F0344_17785): membrane protein insertase YidC [K03217]
  yidC (F0344_23115): membrane protein insertase YidC [K03217]
  secA (F0344_22435): preprotein translocase subunit SecA [K03070; EC 7.4.2.8]
  ftsY (F0344_08830): signal recognition particle-docking protein FtsY [K03110]
  F0344_08800: signal recognition particle protein [K03106; EC 3.6.5.4]
  tatA (F0344_17900): twin-arginine translocase TatA/TatE family subunit [K03116]
  tatA (F0344_30320): twin-arginine translocase TatA/TatE family subunit [K03116]
  F0344_11285: Sec-independent protein translocase TatB [K03117]
  tatC (F0344_30325): twin-arginine translocase subunit TatC [K03118]
